Pathway: Lipopolysaccharide biosynthesis - Rhizobium binae
KEGG pathway rbq00540
Organism: Rhizobium binae (Prokaryotes > Bacteria > Alphaproteobacteria > Rhizobium)
Projected from a reference pathway through KEGG orthologs, so not all of it need apply to this organism.
Class: Metabolism > Glycan biosynthesis and metabolism

KDO2-lipid A biosynthesis, Raetz pathway, LpxL-LpxM type (module M00060, partly present):
1) UDP-N-acetyl-alpha-D-glucosamine => UDP-3-O-(3-hydroxytetradecanoyl)-N-acetylglucosamine. (3R)-3-Hydroxytetradecanoyl-[acyl-carrier protein] + UDP-N-acetyl-alpha-D-glucosamine <=> Acyl-carrier protein + UDP-3-O-(3-hydroxytetradecanoyl)-N-acetylglucosamine (R04567, EC 2.3.1.129). Catalysed by UDP-N-acetylglucosamine acyltransferase: lpxA (J2J99_10065).
2) UDP-3-O-(3-hydroxytetradecanoyl)-N-acetylglucosamine => UDP-3-O-(3-hydroxytetradecanoyl)-D-glucosamine. UDP-3-O-(3-hydroxytetradecanoyl)-N-acetylglucosamine + H2O <=> UDP-3-O-(3-hydroxytetradecanoyl)-D-glucosamine + Acetate (R04587, EC 3.5.1.108). Catalysed by UDP-3-O-[3-hydroxymyristoyl] N-acetylglucosamine deacetylase: J2J99_14960.
3) UDP-3-O-(3-hydroxytetradecanoyl)-D-glucosamine => UDP-2,3-bis(3-hydroxytetradecanoyl)glucosamine. UDP-3-O-(3-hydroxytetradecanoyl)-D-glucosamine + (3R)-3-Hydroxytetradecanoyl-[acyl-carrier protein] <=> UDP-2,3-bis(3-hydroxytetradecanoyl)glucosamine + Acyl-carrier protein (R04550, EC 2.3.1.191). Catalysed by UDP-3-O-[3-hydroxymyristoyl] glucosamine N-acyltransferase: lpxD (J2J99_10055).
4) UDP-2,3-bis(3-hydroxytetradecanoyl)glucosamine => Lipid X. UDP-2,3-bis(3-hydroxytetradecanoyl)glucosamine + H2O <=> UMP + Lipid X (R04549, EC 3.6.1.54). Catalysed by UDP-2,3-diacylglucosamine hydrolase: J2J99_10070.
5) UDP-2,3-bis(3-hydroxytetradecanoyl)glucosamine + Lipid X => Lipid A disaccharide. UDP-2,3-bis(3-hydroxytetradecanoyl)glucosamine + Lipid X <=> UDP + Lipid A disaccharide (R04606, EC 2.4.1.182). Catalysed by lipid-A-disaccharide synthase: lpxB (J2J99_10075).
6) Lipid A disaccharide => 2,3,2'3'-Tetrakis(3-hydroxytetradecanoyl)-D-glucosaminyl-1,6-beta-D-glucosamine 1,4'-bisphosphate. ATP + Lipid A disaccharide <=> ADP + 2,3,2'3'-Tetrakis(3-hydroxytetradecanoyl)-D-glucosaminyl-1,6-beta-D-glucosamine 1,4'-bisphosphate (R04657, EC 2.7.1.130). Catalysed by tetraacyldisaccharide 4'-kinase: J2J99_04460.
7) 2,3,2'3'-Tetrakis(3-hydroxytetradecanoyl)-D-glucosaminyl-1,6-beta-D-glucosamine 1,4'-bisphosphate => 3-Deoxy-D-manno-octulosonyl-lipid IV(A). 2,3,2'3'-Tetrakis(3-hydroxytetradecanoyl)-D-glucosaminyl-1,6-beta-D-glucosamine 1,4'-bisphosphate + CMP-3-deoxy-D-manno-octulosonate <=> 3-Deoxy-D-manno-octulosonyl-lipid IV(A) + CMP (R04658, EC 2.4.99.12). Catalysed by 3-deoxy-D-manno-octulosonic-acid transferase: waaA (J2J99_04450).
8) 3-Deoxy-D-manno-octulosonyl-lipid IV(A) => KDO2-lipid IVA. 3-Deoxy-D-manno-octulosonyl-lipid IV(A) + CMP-3-deoxy-D-manno-octulosonate <=> KDO2-lipid IVA + CMP (R05074, EC 2.4.99.13). Catalysed by 3-deoxy-D-manno-octulosonic-acid transferase: waaA.
9) KDO2-lipid IVA => Lauroyl-KDO2-lipid IV(A). Reaction R05146. No gene is listed for this step.
10) Lauroyl-KDO2-lipid IV(A) => KDO2-lipid A. Reaction R05075. No gene is listed for this step.

Further reactions:
- Lipid IVB => Deacyl-lipid IVB. Lipid IVB + H2O <=> Deacyl-lipid IVB + (R)-3-Hydroxymyristic acid (R12198, EC 3.1.1.-). Catalysed by lipid A 3-O-deacylase: J2J99_11995.
- 2,3,2'3'-Tetrakis(3-hydroxytetradecanoyl)-D-glucosaminyl-1,6-beta-D-glucosamine 1,4'-bisphosphate => Deacyl-lipid IVA. 2,3,2'3'-Tetrakis(3-hydroxytetradecanoyl)-D-glucosaminyl-1,6-beta-D-glucosamine 1,4'-bisphosphate + H2O <=> Deacyl-lipid IVA + (R)-3-Hydroxymyristic acid (R12199, EC 3.1.1.-). Catalysed by lipid A 3-O-deacylase: J2J99_11995.
- 3-Deoxy-D-manno-octulosonyl-lipid IV(A) + CMP-3-deoxy-D-manno-octulosonate <=> Di[3-deoxy-D-manno-octulosonyl]-lipid IV(A) + CMP (R06285, EC 2.4.99.13). Catalysed by 3-deoxy-D-manno-octulosonic-acid transferase: waaA.

Other genes on the map:
- J2J99_12880: lipid
